Pik3c3
Organism: Mus musculus (translated from human by orthology)
Modification: phosphorylation
Evidence: text mining, prediction, high-throughput screens or automatic expansion of pathway diagrams; not curated as such by hand; the effect may be indirect
Protein name: Phosphatidylinositol 3-kinase catalytic subunit type 3

Proteins and sites reported downstream:
Mdm4: Thr365 [PhosphoNetworks]
Pik3r4: Ser861 [REACH; PMID 34121209]; Ser865 [REACH; PMID 34121209]
Sqstm1: Ser351 [REACH, Sparser; PMID 28846113, 30332964]
Srsf10: Thr21 [PhosphoNetworks]; Ser119 [PhosphoNetworks]; Ser121 [PhosphoNetworks]; Ser123 [PhosphoNetworks]; Ser129 [PhosphoNetworks]; Ser131 [PhosphoNetworks]; Ser133 [PhosphoNetworks]; Ser141 [PhosphoNetworks]; Ser143 [PhosphoNetworks]; Ser156 [PhosphoNetworks]; Ser156 [PhosphoNetworks]; Ser158 [PhosphoNetworks]; Ser158 [PhosphoNetworks]
Srsf4: Ser188 [PhosphoNetworks]; Ser289 [PhosphoNetworks]; Ser291 [PhosphoNetworks]; Ser321 [PhosphoNetworks]; Ser443 [PhosphoNetworks]; Ser453 [PhosphoNetworks]; Ser455 [PhosphoNetworks]